# Protein homeostasis > ubiquitin-proteasome system > ubiquitin-fold protein conjugation > SUMO conjugation (sumoylation) > SUMO E3 ligase activities

Organism: Cardamine hirsuta
Source: MapMan bin assignment (PLAZA 5.0)

Protein homeostasis > ubiquitin-proteasome system > ubiquitin-fold protein conjugation > SUMO conjugation (sumoylation) > SUMO E3 ligase activities > E3 ligase (SIZ1) (2):
CARHR150570, CARHR274090

Protein homeostasis > ubiquitin-proteasome system > ubiquitin-fold protein conjugation > SUMO conjugation (sumoylation) > SUMO E3 ligase activities > E3 ligase (HPY2/NSE2) (1):
- CARHR090130

Identifier: 19.2.2.2.4
Parent bin: Protein homeostasis > ubiquitin-proteasome system > ubiquitin-fold protein conjugation > SUMO conjugation (sumoylation)
Child terms with annotated genes: Protein homeostasis > ubiquitin-proteasome system > ubiquitin-fold protein conjugation > SUMO conjugation (sumoylation) > SUMO E3 ligase activities > E3 ligase (SIZ1) (2); Protein homeostasis > ubiquitin-proteasome system > ubiquitin-fold protein conjugation > SUMO conjugation (sumoylation) > SUMO E3 ligase activities > E3 ligase (HPY2/NSE2) (1)
